One subsystem of EMBL GEMs Prevotella saccharolytica JCM 17484, a genome-scale metabolic model of Prevotella saccharolytica JCM 17484: 10 reactions and 7 genes.
The model file names no subsystems; reactions are grouped by the subsystem or pathway that their identifiers have in BiGG, VMH, KEGG or MetaCyc, so a group may be only a fragment of its pathway.

1. Aspartate kinase, EC 2.7.2.4
   L-Aspartate + ATP <-> 4-Phospho-L-aspartate + ADP  (cytosol)
   Genes: WP_025799092.1 or WP_025799894.1

2. Aspartate-semialdehyde dehydrogenase, EC 1.2.1.11
   L-Aspartate 4-semialdehyde + NADP+ + Phosphate <-> 4-Phospho-L-aspartate + H+ + NADPH  (cytosol)
   Genes: WP_025797624.1

3. L-allo-threonine dehydrogenase, EC 1.1.1.381
   L-Allo-threonine + NADP+ <-> L-2-Amino-3-oxobutanoate + H+ + NADPH  (cytosol)
   Genes: WP_025799582.1

4. Homoserine dehydrogenase (NADPH), EC 1.1.1.3
   L-Homoserine + NADP+ <-> L-Aspartate 4-semialdehyde + H+ + NADPH  (cytosol)
   Genes: WP_025799092.1

5. Dihydrodipicolinate synthase
   L-Aspartate 4-semialdehyde + Pyruvate -> 2,3-Dihydrodipicolinate + H+ + 2 H2O  (cytosol)
   Genes: WP_009160945.1

6. Dihydrodipicolinate reductase (NADPH), EC 1.3.1.26
   2,3-Dihydrodipicolinate + H+ + NADPH -> NADP+ + 2,3,4,5-Tetrahydrodipicolinate  (cytosol)
   Genes: WP_025796653.1

7. Tetrahydrodipicolinate succinylase, EC 2.3.1.117
   H2O + Succinyl-CoA + 2,3,4,5-Tetrahydrodipicolinate -> CoA + N-Succinyl-2-L-amino-6-oxoheptanedioate  (cytosol)

8. Succinyldiaminopimelate transaminase, EC 2.6.1.17
   2-Oxoglutarate + N-Succinyl-LL-2,6-diaminoheptanedioate <-> L-Glutamate + N-Succinyl-2-L-amino-6-oxoheptanedioate  (cytosol)
   Genes: WP_036903885.1

9. Succinyl-diaminopimelate desuccinylase, EC 3.5.1.18
   H2O + N-Succinyl-LL-2,6-diaminoheptanedioate -> LL-2,6-Diaminoheptanedioate + Succinate  (cytosol)

10. Diaminopimelate epimerase, EC 5.1.1.7
   LL-2,6-Diaminoheptanedioate <-> Meso-2,6-Diaminoheptanedioate  (cytosol)

Subsystem: Threonine and Lysine Metabolism